Lipid IV(A) biosynthesis in Methylibium petroleiphilum PM1

Class: Glycolipid biosynthesis. Proteins placed by automatic annotation (unreviewed entries).

Sub-pathway: lipid IV(A) from (3R)-3-hydroxytetradecanoyl-[acyl-carrier-protein] and UDP-N-acetyl-alpha-D-glucosamine
Step 1 of 6: acyl-[acyl-carrier-protein]--UDP-N-acetylglucosamine O-acyltransferase (EC 2.3.1.129). Genes: lpxA (Mpe_A1968, A2SH87)
  a (3R)-hydroxyacyl-[ACP] + UDP-N-acetyl-alpha-D-glucosamine = a UDP-3-O-[(3R)-3-hydroxyacyl]-N-acetyl-alpha-D-glucosamine + holo-[ACP] [RHEA:67812]
Step 2 of 6: UDP-3-O-acyl-N-acetylglucosamine deacetylase (EC 3.5.1.108). Genes: lpxC (Mpe_A0468, A2SCZ1)
  a UDP-3-O-[(3R)-3-hydroxyacyl]-N-acetyl-alpha-D-glucosamine + H2O = a UDP-3-O-[(3R)-3-hydroxyacyl]-alpha-D-glucosamine + acetate [RHEA:67816]
Step 4 of 6: UDP-2,3-diacylglucosamine diphosphatase (EC 3.6.1.54). Genes: lpxH (Mpe_A2459, A2SIM5)
  UDP-2-N,3-O-bis[(3R)-3-hydroxytetradecanoyl]-alpha-D-glucosamine + H2O = 2-N,3-O-bis[(3R)-3-hydroxytetradecanoyl]-alpha-D-glucosaminyl 1-phosphate + UMP + 2 H(+) [RHEA:25213]
